A KEGG organism pathway
Organism: Nocardioides euryhalodurans (Prokaryotes > Bacteria > Actinomycetota > Nocardioides)
Genes are placed on KEGG's reference pathway by orthology. The organism may not use every step.

[Reaction sequence 1 (genes listed for only part of it)]
1. L-Glutamate => 4-Aminobutanoate. L-Glutamate <=> 4-Aminobutanoate + CO2 (R00261, EC 4.1.1.15). Catalysed by glutamate decarboxylase: EXE57_10965.
2. 4-Aminobutanoate <=> Succinate semialdehyde. Reaction R01648 or R10178. No gene is listed for this step.
3. Succinate semialdehyde => Succinate. Succinate semialdehyde + NAD+ + H2O <=> Succinate + NADH + H+ (R00713, EC 1.2.1.16). Catalysed by succinate-semialdehyde dehydrogenase / glutarate-semialdehyde dehydrogenase: EXE57_07480, EXE57_12605, EXE57_13185. Alternatively: Succinate semialdehyde + NADP+ + H2O <=> Succinate + NADPH + H+ (R00714, EC 1.2.1.16, 1.2.1.79). Catalysed by succinate-semialdehyde dehydrogenase / glutarate-semialdehyde dehydrogenase: EXE57_07480, EXE57_12605, EXE57_13185.

[Further reactions]
- L-Glutamate <=> Ammonia + 2-Oxoglutarate. L-Glutamate + NAD+ + H2O <=> 2-Oxoglutarate + Ammonia + NADH + H+ (R00243, EC 1.4.1.2). Catalysed by glutamate dehydrogenase: EXE57_16675.
- L-Glutamate <=> Ammonia + 2-Oxoglutarate. L-Glutamate + NADP+ + H2O <=> 2-Oxoglutarate + Ammonia + NADPH + H+ (R00248, EC 1.4.1.13). Catalysed by glutamate synthase (NADPH) large chain: gltB (EXE57_00325); glutamate synthase (NADPH) small chain: EXE57_00330.
- L-Glutamine + 2-Oxoglutarate => L-Glutamate. 2 L-Glutamate + NADP+ <=> L-Glutamine + 2-Oxoglutarate + NADPH + H+ (R00114, EC 1.4.1.13). Catalysed by glutamate synthase (NADPH) large chain: gltB; glutamate synthase (NADPH) small chain: EXE57_00330.
- L-Glutamate => L-Glutamine. ATP + L-Glutamate + Ammonia <=> ADP + Orthophosphate + L-Glutamine (R00253, EC 6.3.1.2). Catalysed by glutamine synthetase: EXE57_01580, glnA (EXE57_03790), EXE57_04100.
- L-Glutamine => Ammonia + L-Glutamate. L-Glutamine + H2O <=> L-Glutamate + Ammonia (R00256, EC 3.5.1.2, 6.3.5.5). Catalysed by carbamoyl-phosphate synthase large subunit: carB (EXE57_02975); carbamoyl-phosphate synthase small subunit: carA (EXE57_02980); phosphoribosylformylglycinamidine synthase subunit PurQ / glutaminase: purQ (EXE57_14010).
- L-Glutamine => Carbamoyl phosphate. 2 ATP + L-Glutamine + HCO3- + H2O <=> 2 ADP + Orthophosphate + L-Glutamate + Carbamoyl phosphate (R00575, EC 6.3.5.5). Catalysed by carbamoyl-phosphate synthase large subunit: carB; carbamoyl-phosphate synthase small subunit: carA.
- L-Glutamine => D-Glucosamine 6-phosphate. L-Glutamine + D-Fructose 6-phosphate <=> L-Glutamate + D-Glucosamine 6-phosphate (R00768, EC 2.6.1.16). Catalysed by glutamine---fructose-6-phosphate transaminase (isomerizing): glmS (EXE57_12580), glmS (EXE57_15865).
- L-Glutamine => 5-Phosphoribosylamine. 5-Phosphoribosylamine + Diphosphate + L-Glutamate <=> L-Glutamine + 5-Phospho-alpha-D-ribose 1-diphosphate + H2O (R01072, EC 2.4.2.14). Catalysed by amidophosphoribosyltransferase: EXE57_14070.
- (S)-1-Pyrroline-5-carboxylate <=> L-Glutamate. (S)-1-Pyrroline-5-carboxylate + NAD+ + 2 H2O <=> L-Glutamate + NADH + H+ (R00707, EC 1.2.1.88). Catalysed by 1-pyrroline-5-carboxylate dehydrogenase: pruA (EXE57_16665).
- (S)-1-Pyrroline-5-carboxylate <=> L-Glutamate. (S)-1-Pyrroline-5-carboxylate + NADP+ + 2 H2O <=> L-Glutamate + NADPH + H+ (R00708, EC 1.2.1.88). Catalysed by 1-pyrroline-5-carboxylate dehydrogenase: pruA.
- L-Alanine <=> Pyruvate. L-Alanine + 2-Oxoglutarate <=> Pyruvate + L-Glutamate (R00258, EC 2.6.1.2). Catalysed by alanine-synthesizing transaminase: EXE57_11950.
- Pyruvate => L-Alanine. L-Alanine + NAD+ + H2O <=> Pyruvate + Ammonia + NADH + H+ (R00396, EC 1.4.1.1). Catalysed by alanine dehydrogenase: ald (EXE57_02620).
- L-Alanine => Pyruvate. L-Alanine + Glyoxylate <=> Pyruvate + Glycine (R00369, EC 2.6.1.44). Catalysed by alanine-glyoxylate transaminase / serine-glyoxylate transaminase / serine-pyruvate transaminase: EXE57_16520, EXE57_18540.
- L-Aspartate => Oxaloacetate. L-Aspartate + H2O + Oxygen <=> Oxaloacetate + Ammonia + Hydrogen peroxide (R00357, EC 1.4.3.16). Catalysed by L-aspartate oxidase: EXE57_09915.
- L-Aspartate <=> D-Aspartate (R00491, EC 5.1.1.13). Catalysed by aspartate racemase: EXE57_12400, EXE57_14945.
- L-Aspartate => N6-(1,2-Dicarboxyethyl)-AMP. GTP + IMP + L-Aspartate <=> GDP + Orthophosphate + N6-(1,2-Dicarboxyethyl)-AMP (R01135, EC 6.3.4.4). Catalysed by adenylosuccinate synthase: EXE57_13915.
- N6-(1,2-Dicarboxyethyl)-AMP => Fumarate. N6-(1,2-Dicarboxyethyl)-AMP <=> Fumarate + AMP (R01083, EC 4.3.2.2). Catalysed by adenylosuccinate lyase: EXE57_13950.
- L-Aspartate => N-Carbamoyl-L-aspartate. Carbamoyl phosphate + L-Aspartate <=> Orthophosphate + N-Carbamoyl-L-aspartate (R01397, EC 2.1.3.2). Catalysed by aspartate carbamoyltransferase catalytic subunit: EXE57_03050.
- L-Aspartate => N-(L-Arginino)succinate. ATP + L-Citrulline + L-Aspartate <=> AMP + Diphosphate + N-(L-Arginino)succinate (R01954, EC 6.3.4.5). Catalysed by argininosuccinate synthase: argG (EXE57_02705).
- N-(L-Arginino)succinate => Fumarate. N-(L-Arginino)succinate <=> Fumarate + L-Arginine (R01086, EC 4.3.2.1). Catalysed by argininosuccinate lyase: argH (EXE57_02700).

[Compounds on the reference map, across all species]
Ammonia; Pyruvate; L-Glutamate; 2-Oxoglutarate; Oxaloacetate; L-Alanine; Succinate; L-Aspartate; L-Glutamine; Fumarate; L-Asparagine; Citrate; Carbamoyl phosphate; Succinate semialdehyde; 4-Aminobutanoate; D-Glucosamine 6-phosphate; D-Aspartate; N-Carbamoyl-L-aspartate; 2-Oxoglutaramate; N-Acetyl-L-aspartate; 2-Oxosuccinamate; 5-Phosphoribosylamine; N-(L-Arginino)succinate; N6-(1,2-Dicarboxyethyl)-AMP; (S)-1-Pyrroline-5-carboxylate; N-Acetylaspartylglutamate; beta-Citryl-L-glutamate; N-Acetylaspartylglutamylglutamate

This pathway is Alanine, aspartate and glutamate metabolism - Nocardioides euryhalodurans.
KEGG pathway noy00250
Class: Metabolism > Amino acid metabolism

[Related pathways]
- Glycolysis / Gluconeogenesis; Citrate cycle (TCA cycle); Arginine biosynthesis; Purine metabolism; Pyrimidine metabolism; Glycine, serine and threonine metabolism; Monobactam biosynthesis; Lysine biosynthesis; Arginine and proline metabolism; Histidine metabolism; beta-Alanine metabolism; Cyanoamino acid metabolism; D-Amino acid metabolism; Glutathione metabolism; Amino sugar and nucleotide sugar metabolism; Pyruvate metabolism; Glyoxylate and dicarboxylate metabolism; Butanoate metabolism; C5-Branched dibasic acid metabolism; Nicotinate and nicotinamide metabolism; Pantothenate and CoA biosynthesis; Porphyrin metabolism; Nitrogen metabolism
